Organism: Volvox carteri. PlantSEED functional roles with their genes and reactions; genes were assigned by protein similarity to curated Arabidopsis enzymes.

ATP-citrate (pro-S-)-lyase, subunit 1 (EC 2.3.3.8)
  genes: Vocar20013803m
  ATP + CoA + Citrate <=> ADP + Phosphate + Acetyl-CoA + Oxaloacetate
ATP-citrate (pro-S-)-lyase, subunit 2 (EC 2.3.3.8)
  genes: Vocar20009077m
  ATP + CoA + Citrate <=> ADP + Phosphate + Acetyl-CoA + Oxaloacetate
Dihydrolipoamide acetyltransferase component of pyruvate dehydrogenase complex (EC 2.3.1.12)
  genes: Vocar20004267m, Vocar20000767m
  NAD + CoA + Pyruvate <=> NADH + CO2 + Acetyl-CoA
Dihydrolipoamide dehydrogenase of pyruvate dehydrogenase complex (EC 1.8.1.4)
  genes: Vocar20006573m
  NAD + CoA + Pyruvate <=> NADH + CO2 + Acetyl-CoA
Pyruvate dehydrogenase E1 component alpha subunit (EC 1.2.4.1)
  genes: Vocar20001630m, Vocar20006181m
  NAD + CoA + Pyruvate <=> NADH + CO2 + Acetyl-CoA
Pyruvate dehydrogenase E1 component beta subunit (EC 1.2.4.1)
  genes: Vocar20001603m, Vocar20003413m, Vocar20003412m
  NAD + CoA + Pyruvate <=> NADH + CO2 + Acetyl-CoA
Acetyl-coenzyme A synthetase (EC 6.2.1.1)
  genes: Vocar20009831m, Vocar20011231m, Vocar20009766m
  ATP + CoA + Acetate <=> PPi + AMP + Acetyl-CoA
Pyruvate decarboxylase (EC 4.1.1.1)
  genes: Vocar20011609m
  Pyruvate + H+ => CO2 + Acetaldehyde
Aldehyde dehydrogenase (EC 1.2.1.3)
  genes: Vocar20014206m, Vocar20014351m
  H2O + NAD + Acetaldehyde => NADH + Acetate + 2 H+
Alcohol dehydrogenase (EC 1.1.1.1)
  genes: Vocar20001770m, Vocar20012224m
  NAD + Ethanol <=> NADH + H+ + Acetaldehyde
Acetolactate synthase large subunit (EC 2.2.1.6)
  genes: Vocar20004341m
  2 Pyruvate + H+ => CO2 + (S)-2-Acetolactate
  Pyruvate + H+ + 2-Oxobutyrate => CO2 + 2-Aceto-2-hydroxybutanoate
Acetolactate synthase small subunit (EC 2.2.1.6)
  genes: Vocar20009709m
  2 Pyruvate + H+ => CO2 + (S)-2-Acetolactate
  Pyruvate + H+ + 2-Oxobutyrate => CO2 + 2-Aceto-2-hydroxybutanoate

PlantSEED subsystem: Acetyl-CoA biosynthesis.
Class: Central Carbon
MetaCyc pathways covered: acetyl-CoA biosynthesis III (from citrate); pyruvate fermentation to lactate; pyruvate fermentation to ethanol II